Organism: Acinetobacter gyllenbergii CIP 110306 = MTCC 11365. Proteins placed by automatic annotation (unreviewed entries).

Sub-pathway: phosphatidylethanolamine from CDP-diacylglycerol
Step 2 of 2: phosphatidylserine decarboxylase (EC 4.1.1.65). Genes: psd (F957_00130, A0A829HL79)
  a 1,2-diacyl-sn-glycero-3-phospho-L-serine + H(+) = a 1,2-diacyl-sn-glycero-3-phosphoethanolamine + CO2 [RHEA:20828]

Pathway: phosphatidylethanolamine biosynthesis (phospholipid metabolism) in Acinetobacter gyllenbergii CIP 110306 = MTCC 11365.
